One subsystem of Oceanobacillus_SEED_model (itsamit/GCM), a genome-scale metabolic model of Oceanobacillus sp. 143: 18 reactions and 15 genes.
The model file names no subsystems; reactions are grouped by the subsystem or pathway that their identifiers have in BiGG, VMH, KEGG or MetaCyc, so a group may be only a fragment of its pathway.

reaction | equation | compartment | EC | gene rule | PMID
(S)-3-Hydroxyhexadecanoyl-CoA:NAD+ oxidoreductase | NAD + (S)-3-Hydroxyhexadecanoyl-CoA <=> NADH + H+ + 3-Oxopalmitoyl-CoA | cytosol_0 | 1.1.1.211, 1.1.1.35 | (fig|6666666.1000604.peg.5186 and unknown gene) or fig|6666666.1000604.peg.5186 | -
myristoyl-CoA:acetylCoA C-myristoyltransferase | Acetyl-CoA + Myristoyl-CoA <=> CoA + 3-Oxopalmitoyl-CoA | cytosol_0 | 2.3.1.155, 2.3.1.16 | fig|6666666.1000604.peg.4456 or fig|6666666.1000604.peg.4455 or fig|6666666.1000604.peg.4454 or fig|6666666.1000604.peg.4976 or fig|6666666.1000604.peg.4977 or fig|6666666.1000604.peg.4961 | -
Hexanoyl-CoA:acetyl-CoA C-acyltransferase | Acetyl-CoA + Hexanoyl-CoA <=> CoA + 3-Oxooctanoyl-CoA | cytosol_0 | 2.3.1.16 | fig|6666666.1000604.peg.4454 or fig|6666666.1000604.peg.4977 or fig|6666666.1000604.peg.4961 or fig|6666666.1000604.peg.4976 or fig|6666666.1000604.peg.4456 or fig|6666666.1000604.peg.4455 | -
(S)-Hydroxyoctanoyl-CoA:NAD+ oxidoreductase | NAD + (S)-Hydroxyoctanoyl-CoA <=> NADH + H+ + 3-Oxooctanoyl-CoA | cytosol_0 | 1.1.1.211, 1.1.1.35 | (fig|6666666.1000604.peg.5186 and unknown gene) or fig|6666666.1000604.peg.5186 | -
(S)-Hydroxydecanoyl-CoA hydro-lyase | (S)-Hydroxydecanoyl-CoA <=> H2O + (2E)-Decenoyl-CoA | cytosol_0 | 4.2.1.17, 4.2.1.74 | fig|6666666.1000604.peg.4968 or fig|6666666.1000604.peg.4974 or fig|6666666.1000604.peg.3907 or fig|6666666.1000604.peg.5003 or fig|6666666.1000604.peg.4969 or fig|6666666.1000604.peg.4972 or fig|6666666.1000604.peg.4973 | -
(S)-3-Hydroxydodecanoyl-CoA hydro-lyase | (S)-3-Hydroxydodecanoyl-CoA <=> H2O + (2E)-Dodecenoyl-CoA | cytosol_0 | 4.2.1.17, 4.2.1.74 | fig|6666666.1000604.peg.5003 or fig|6666666.1000604.peg.4969 or fig|6666666.1000604.peg.4972 or fig|6666666.1000604.peg.4973 or fig|6666666.1000604.peg.4968 or fig|6666666.1000604.peg.4974 or fig|6666666.1000604.peg.3907 | -
(S)-3-Hydroxytetradecanoyl-CoA:NAD+ oxidoreductase | NAD + (S)-3-Hydroxytetradecanoyl-CoA <=> NADH + H+ + 3-Oxotetradecanoyl-CoA | cytosol_0 | 1.1.1.211, 1.1.1.35 | (unknown gene and fig|6666666.1000604.peg.5186) or fig|6666666.1000604.peg.5186 | -
Lauroyl-CoA:acetyl-CoA C-acyltransferase | Acetyl-CoA + Lauroyl-CoA <=> CoA + 3-Oxotetradecanoyl-CoA | cytosol_0 | 2.3.1.16 | fig|6666666.1000604.peg.4454 or fig|6666666.1000604.peg.4961 or fig|6666666.1000604.peg.4977 or fig|6666666.1000604.peg.4976 or fig|6666666.1000604.peg.4456 or fig|6666666.1000604.peg.4455 | -
(S)-3-Hydroxyhexadecanoyl-CoA hydro-lyase | (S)-3-Hydroxyhexadecanoyl-CoA <=> H2O + (2E)-Hexadecenoyl-CoA | cytosol_0 | 4.2.1.17, 4.2.1.74 | fig|6666666.1000604.peg.3907 or fig|6666666.1000604.peg.4968 or fig|6666666.1000604.peg.4974 or fig|6666666.1000604.peg.4969 or fig|6666666.1000604.peg.5003 or fig|6666666.1000604.peg.4973 or fig|6666666.1000604.peg.4972 | -
(S)-Hydroxydecanoyl-CoA:NAD+ oxidoreductase | NAD + (S)-Hydroxydecanoyl-CoA <=> NADH + H+ + 3-Oxodecanoyl-CoA | cytosol_0 | 1.1.1.211, 1.1.1.35 | (unknown gene and fig|6666666.1000604.peg.5186) or fig|6666666.1000604.peg.5186 | -
Octanoyl-CoA:acetyl-CoA C-acyltransferase | Acetyl-CoA + Octanoyl-CoA <=> CoA + 3-Oxodecanoyl-CoA | cytosol_0 | 2.3.1.16 | fig|6666666.1000604.peg.4455 or fig|6666666.1000604.peg.4456 or fig|6666666.1000604.peg.4961 or fig|6666666.1000604.peg.4977 or fig|6666666.1000604.peg.4976 or fig|6666666.1000604.peg.4454 | -
(S)-Hydroxyoctanoyl-CoA hydro-lyase | (S)-Hydroxyoctanoyl-CoA <=> H2O + (2E)-Octenoyl-CoA | cytosol_0 | 4.2.1.17, 4.2.1.74 | fig|6666666.1000604.peg.3907 or fig|6666666.1000604.peg.4974 or fig|6666666.1000604.peg.4968 or fig|6666666.1000604.peg.4973 or fig|6666666.1000604.peg.4972 or fig|6666666.1000604.peg.4969 or fig|6666666.1000604.peg.5003 | -
Decanoyl-CoA:acetyl-CoA C-acyltransferase | Acetyl-CoA + Decanoyl-CoA <=> CoA + 3-Oxododecanoyl-CoA | cytosol_0 | 2.3.1.16 | fig|6666666.1000604.peg.4977 or fig|6666666.1000604.peg.4961 or fig|6666666.1000604.peg.4976 or fig|6666666.1000604.peg.4454 or fig|6666666.1000604.peg.4455 or fig|6666666.1000604.peg.4456 | -
(S)-3-Hydroxydodecanoyl-CoA:NAD+ oxidoreductase | NAD + (S)-3-Hydroxydodecanoyl-CoA <=> NADH + H+ + 3-Oxododecanoyl-CoA | cytosol_0 | 1.1.1.211, 1.1.1.35 | (fig|6666666.1000604.peg.5186 and unknown gene) or fig|6666666.1000604.peg.5186 | -
(3S)-3-Hydroxyacyl-CoA:NAD+ oxidoreductase | NAD + (S)-3-Hydroxyacyl-CoA <=> NADH + H+ + 3-Oxoacyl-CoA | cytosol_0 | 1.1.1.-, 1.1.1.211, 1.1.1.35 | fig|6666666.1000604.peg.5186 | -
(S)-Hydroxyhexanoyl-CoA:NAD+ oxidoreductase | NAD + (S)-Hydroxyhexanoyl-CoA <=> NADH + H+ + 3-Oxohexanoyl-CoA | cytosol_0 | 1.1.1.211, 1.1.1.35 | (unknown gene and fig|6666666.1000604.peg.5186) or fig|6666666.1000604.peg.5186 | -
butanoyl CoA acetyl CoA C butanoyltransferase | Acetyl-CoA + Butyryl-CoA <=> CoA + 3-Oxohexanoyl-CoA | cytosol_0 | 2.3.1.16, 2.3.1.9 | fig|6666666.1000604.peg.4977 or fig|6666666.1000604.peg.4961 or fig|6666666.1000604.peg.4976 or fig|6666666.1000604.peg.4454 or fig|6666666.1000604.peg.4455 or fig|6666666.1000604.peg.4456 or fig|6666666.1000604.peg.5836 or fig|6666666.1000604.peg.4961 or fig|6666666.1000604.peg.4977 or fig|6666666.1000604.peg.4976 or fig|6666666.1000604.peg.4454 or fig|6666666.1000604.peg.4455 or fig|6666666.1000604.peg.4456 | -
(S)-3-Hydroxytetradecanoyl-CoA hydro-lyase | (S)-3-Hydroxytetradecanoyl-CoA <=> H2O + (2E)-Tetradecenoyl-CoA | cytosol_0 | 4.2.1.17, 4.2.1.74 | fig|6666666.1000604.peg.4972 or fig|6666666.1000604.peg.4973 or fig|6666666.1000604.peg.5003 or fig|6666666.1000604.peg.4969 or fig|6666666.1000604.peg.4968 or fig|6666666.1000604.peg.4974 or fig|6666666.1000604.peg.3907 | -

Subsystem: Fatty acid elongation